Target: Parp3
Organism: Rattus norvegicus (translated from human by orthology)
Identifier: A0A8J8XBZ3

Regulation collected from pathway and interaction resources:
- Signalling regulators without a cited paper, each inhibits Parp3: A0A0G2JTH3, Casp3, Casp7, F1LSX0, Gzmb, Gzmbl1 [KEGG]
- Binding partners, no direction known: Parp1 [BioGRID, HPRD; PMID 12640039, 20064938]